Pentose and glucuronate interconversion in Jannaschia rubra

Class: Carbohydrate metabolism. Proteins placed by automatic annotation (unreviewed entries).

Member: mannonate dehydratase (EC 4.2.1.8). Genes: uxuA (JAN5088_01944, A0A0M6XT47)
  D-mannonate = 2-dehydro-3-deoxy-D-gluconate + H2O [RHEA:20097]
Member: glucuronate isomerase (EC 5.3.1.12). Genes: uxaC (JAN5088_01946, A0A0M6XPR9)
  aldehydo-D-galacturonate = keto-D-tagaturonate [RHEA:27702]
  D-glucuronate = D-fructuronate [RHEA:13049]
